Organism: Shinella fusca. Proteins placed by automatic annotation (unreviewed entries).

Sub-pathway: FAD from FMN
Step 1 of 1: FAD synthase (EC 2.7.7.2); riboflavin kinase (EC 2.7.1.26). Genes: HNQ66_004268 (A0A7W8DXF7)
  FMN + ATP + H(+) = FAD + diphosphate [RHEA:17237]
  riboflavin + ATP = FMN + ADP + H(+) [RHEA:14357]

Pathway: FAD biosynthesis (cofactor biosynthesis) in Shinella fusca.
